MapMan bin: Protein modification > phosphorylation > CAMK protein kinase superfamily > SNF1-related SnRK1 kinase complex > catalytic subunit alpha
Species: Oryza alta
Database: MapMan bin assignment (PLAZA 5.0)
Identifier: 18.4.5.1.1
Parent bin: Protein modification > phosphorylation > CAMK protein kinase superfamily > SNF1-related SnRK1 kinase complex

Genes assigned to this bin (5):
GWHGAZTO001911 GWHGAZTO023486 GWHGAZTO035857 GWHGAZTO084786 GWHGAZTO090077
